L-threonine degradation via oxydo-reductase pathway in Stieleria marina

Class: Amino-acid degradation. Proteins placed by automatic annotation (unreviewed entries).

Sub-pathway: glycine from L-threonine
Step 1 of 2: L-threonine 3-dehydrogenase (EC 1.1.1.103). Genes: tdh (K239x_41570, A0A517NYF6)
  L-threonine + NAD(+) = (2S)-2-amino-3-oxobutanoate + NADH + H(+) [RHEA:13161]
Step 2 of 2: glycine C-acetyltransferase (EC 2.3.1.29). Genes: kbl (K239x_41580, A0A517NYF5)
  glycine + acetyl-CoA = (2S)-2-amino-3-oxobutanoate + CoA [RHEA:20736]
